Toluene degradation in Enterobacter quasimori
Subsystem of 2838947.3 (emmamglass/ProbioticsAndWomensHealth), a genome-scale metabolic model of Enterobacter quasimori. It holds 5 reactions and 4 genes.
The model file names no subsystems; reactions are grouped by the subsystem or pathway that their identifiers have in BiGG, VMH, KEGG or MetaCyc, so a group may be only a fragment of its pathway.
The model names genes by KEGG entries, such as abk:LX00_05865. These are probably homologs, not this organism's own genes.

1. toluene, ferredoxin:oxygen oxidoreductase, EC 1.14.13.-, 1.14.15.-
   Phenylcarbinol + H2O + Oxidizedferredoxin <-> Toluol + O2 + 2 H+ + Reducedferredoxin  (cytosol)
   Genes: ag:AAA26027

2. Toluene,NADPH:oxogen oxidoreductase (2-hydroxylating), EC 1.14.13.7
   NADPH + O2 + H+ + Toluol -> o-Cresol + H2O + NADP  (cytosol)
   Genes: abk:LX00_05865

3. o-Cresol,NADPH:oxogen oxidoreductase (2-hydroxylating), EC 1.14.13.7
   NADPH + O2 + H+ + o-Cresol -> H2O + NADP + 3-Methylcatechol  (cytosol)
   Genes: abk:LX00_05865

4. Dienelactone Hydrolase, EC 3.1.1.45
   2-Chloro-5-methyl-cis-dienelactone + H2O <-> 2-Chloro-5-methylmaleylacetate + H+  (cytosol)
   Genes: lgl:AO203_08880 or ecli:ECNIH5_01180

5. Dienelactone Hydrolase, EC 3.1.1.45
   3-Chloro-2-methylmaleylacetate + H+ -> 3-Chloro-2-methyldienelactone + H2O  (cytosol)
   Genes: lgl:AO203_08880 or ecli:ECNIH5_01180